Glyoxylate cycle in Chryseobacterium pennae

Class: Carbohydrate metabolism. Proteins placed by automatic annotation (unreviewed entries).

Sub-pathway: (S)-malate from isocitrate
Step 2 of 2: malate synthase (EC 2.3.3.9). Genes: DRF65_06955 (A0A3D9CB59)
  glyoxylate + acetyl-CoA + H2O = (S)-malate + CoA + H(+) [RHEA:18181]
